Glutamate metabolism in Aureimonas ureilytica NS365
Subsystem of EMBL GEMs Aureimonas ureilytica NS365, a genome-scale metabolic model of Aureimonas ureilytica NS365. It holds 5 reactions and 11 genes.
The model file names no subsystems; reactions are grouped by the subsystem or pathway that their identifiers have in BiGG, VMH, KEGG or MetaCyc, so a group may be only a fragment of its pathway.

- ATP + L-Glutamate + Ammonium → ADP + L-Glutamine + H+ + Phosphate in the cytosol. Glutamine synthetase (EC 6.3.1.2), encoded by WP_058598326.1 or WP_058599750.1 or WP_058600088.1.
- L-Glutamine + H2O → L-Glutamate + Ammonium in the cytosol. Glutaminase (EC 6.3.5.5), encoded by WP_058600584.1 or WP_058601921.1.
- L-Glutamate + H2O + NAD+ → 2-Oxoglutarate + H+ + NADH + Ammonium in the cytosol. Glutamate dehydrogenase  NAD (EC 1.4.1.4), encoded by WP_058602162.1 or WP_082640542.1.
- L-Glutamate + H2O + NADP+ ⇌ 2-Oxoglutarate + H+ + NADPH + Ammonium in the cytosol. Glutamate dehydrogenase (NADP) (EC 1.4.1.4), encoded by WP_082640542.1.
- 2-Oxoglutarate + L-Glutamine + H+ + NADPH → 2 L-Glutamate + NADP+ in the cytosol. Glutamate synthase (NADPH) (EC 1.4.1.13), encoded by (WP_058599751.1 and WP_058600269.1) or (WP_058600234.1 and WP_058600235.1).